Organism: Desulforamulus ruminis DSM 2154. Proteins placed by automatic annotation (unreviewed entries).

Member. Genes: Desru_2368 (F6DME3)
  C-terminal L-cysteinyl-[HypE protein] + carbamoyl phosphate + ATP + H2O = C-terminal S-carboxamide-L-cysteinyl-[HypE protein] + AMP + phosphate + diphosphate + H(+) [RHEA:55636]

Pathway: [NiFe] hydrogenase maturation (protein modification) in Desulforamulus ruminis DSM 2154.
